Pentose and glucuronate interconversions in Fusicatenibacter saccharivorans ERR1022437
Subsystem of AGORA2 Fusicatenibacter saccharivorans ERR1022437, a genome-scale metabolic model of Fusicatenibacter saccharivorans ERR1022437, version 2.01. It holds 10 reactions and 8 genes.

1. L-arabinitol:NADP oxidoreductase, EC 1.1.1.21
   L-arabinitol + Nicotinamide adenine dinucleotide phosphate <=> L-arabinose + proton + Nicotinamide adenine dinucleotide phosphate - reduced  (cytosol)
   Genes: ERR1022437.contigs.RAST.CDS.2945
   MetaNetX MNXR757

2. L-arabinose isomerase, EC 5.3.1.4
   L-arabinose <=> L-Ribulose  (cytosol)
   MetaNetX MNXR5440

3. glucuronate isomerase (D-glucuronate), EC 5.3.1.12
   D-glucuronate <=> D-Fructuronate  (cytosol)
   Genes: ERR1022437.contigs.RAST.CDS.1661
   MetaNetX MNXR2849

4. Mannonate oxidoreductase, EC 1.1.1.57
   D-Mannonate + Nicotinamide adenine dinucleotide <=> D-Fructuronate + proton + Nicotinamide adenine dinucleotide - reduced  (cytosol)
   Genes: ERR1022437.contigs.RAST.CDS.1470 or ERR1022437.contigs.RAST.CDS.1660
   MetaNetX MNXR3421

5. glucuronate isomerase (D-galacturonate), EC 5.3.1.12
   D-Galacturonate <=> D-Tagaturonate  (cytosol)
   Genes: ERR1022437.contigs.RAST.CDS.1661
   MetaNetX MNXR84894

6. D-mannonate hydrolyase, EC 4.2.1.8
   D-Mannonate => 2-Dehydro-3-deoxy-D-gluconate + Water  (cytosol)
   Genes: ERR1022437.contigs.RAST.CDS.1659
   MetaNetX MNXR3617

7. 2-dehydro-3-deoxygluconokinase, EC 2.7.1.178, 2.7.1.45
   2-Dehydro-3-deoxy-D-gluconate + ATP => 2-Dehydro-3-deoxy-D-gluconate 6-phosphate + ADP + proton  (cytosol)
   Genes: ERR1022437.contigs.RAST.CDS.2665

8. L-ribulose-phosphate 4-epimerase, EC 5.1.3.4
   L-Ribulose 5-phosphate <=> D-xylulose 5-phosphate(2-)  (cytosol)
   Genes: ERR1022437.contigs.RAST.CDS.2981
   MetaNetX MNXR4588

9. Rhamnulokinase, EC 2.7.1.5
   ATP + L-xylulose <=> ADP + proton + L-Xylulose 1-phosphate  (cytosol)
   Genes: ERR1022437.contigs.RAST.CDS.2606
   MetaNetX MNXR73818

10. xylose isomerase, EC 5.3.1.5
   aldehydo-D-xylose <=> D-xylulose  (cytosol)
   MetaNetX MNXR93714

Genes: ERR1022437.contigs.RAST.CDS.2945, ERR1022437.contigs.RAST.CDS.2665, ERR1022437.contigs.RAST.CDS.1661, ERR1022437.contigs.RAST.CDS.1470, ERR1022437.contigs.RAST.CDS.1660, ERR1022437.contigs.RAST.CDS.1659, ERR1022437.contigs.RAST.CDS.2981, ERR1022437.contigs.RAST.CDS.2606